Organism: Mariprofundus erugo. Proteins placed by automatic annotation (unreviewed entries).

Member: gamma-glutamyltransferase (EC 2.3.2.2); glutathione gamma-glutamate hydrolase (EC 3.4.19.13). Genes: ggt (FEF65_08215, A0A5R9GSQ2)
  an N-terminal (5-L-glutamyl)-[peptide] + an alpha-amino acid = 5-L-glutamyl amino acid + an N-terminal L-alpha-aminoacyl-[peptide] [RHEA:23904]
  an S-substituted glutathione + H2O = an S-substituted L-cysteinylglycine + L-glutamate [RHEA:59468]
  glutathione + H2O = L-cysteinylglycine + L-glutamate [RHEA:28807]

Pathway: glutathione metabolism (sulfur metabolism) in Mariprofundus erugo.
